O-Antigen repeat unit biosynthesis - Nonomuraea fuscirosea
KEGG pathway nfs00542
Organism: Nonomuraea fuscirosea (Prokaryotes > Bacteria > Actinomycetota > Nonomuraea)
Projected from a reference pathway through KEGG orthologs, so not all of it need apply to this organism.
Class: Metabolism > Glycan biosynthesis and metabolism

## Genes
- OIE67_37885: undecaprenyl/decaprenyl-phosphate alpha-N-acetylglucosaminyl 1-phosphate transferase [K02851; EC 2.7.8.33, 2.7.8.35]
